Organism: Segatella maculosa OT 289. Proteins placed by automatic annotation (unreviewed entries).

Sub-pathway: L-tryptophan from chorismate
Step 3 of 5: phosphoribosylanthranilate isomerase (EC 5.3.1.24). Genes: trpF (HMPREF9944_02336, H1HQ11)
  N-(5-phospho-beta-D-ribosyl)anthranilate = 1-(2-carboxyphenylamino)-1-deoxy-D-ribulose 5-phosphate [RHEA:21540]

Pathway: L-tryptophan biosynthesis (amino-acid biosynthesis) in Segatella maculosa OT 289.
